# Sulfur metabolism - Alistipes putredinis
KEGG pathway aput00920
Organism: Alistipes putredinis (Prokaryotes > Bacteria > Bacteroidota > Alistipes)
The steps and any description are KEGG's general ones. This genome's genes are matched to them by orthology.
Class: Metabolism > Energy metabolism

Sulfur is an essential element for life and the metabolism of organic sulfur compounds plays an important role in the global sulfur cycle. Sulfur occurs in various oxidation states ranging from +6 in sulfate to -2 in sulfide (H2S). Sulfate reduction can occur in both an energy consuming assimilatory pathway and an energy producing dissimilatory pathway. The assimilatory pathway, which is found in a wide range of organisms, produces reduced sulfur compounds for the biosynthesis of S-containing amino acids and does not lead to direct excretion of sulfide. In the dissimilatory pathway, which is restricted to obligatory anaerobic bacterial and archaeal lineages, sulfate (or sulfur) is the terminal electron acceptor of the respiratory chain producing large quantities of inorganic sulfide. Both pathways start from the activation of sulfate by reaction with ATP to form adenylyl sulfate (APS). In the assimilatory pathway APS is converted to 3'-phosphoadenylyl sulfate (PAPS) and then reduced to sulfite, and sulfite is further reduced to sulfide by the assimilatory sulfite reductase. In the dissimilatory pathway APS is directly reduced to sulfite, and sulfite is further reduced to sulfide by the dissimilatory sulfite reductase. The capacity for oxidation of sulfur is quite widespread among bacteria and archaea, comprising phototrophs and chemolithoautotrophs. The SOX (sulfur-oxidation) system is a well-known sulfur oxidation pathway and is found in both photosynthetic and non-photosynthetic sulfur-oxidizing bacteria. Green sulfur bacteria and purple sulfur bacteria carry out anoxygenic photosynthesis with reduced sulfur compounds such as sulfide and elemental sulfur, as well as thiosulfate (in some species with the SOX system), as the electron donor for photoautotrophic growth. In some chemolithoautotrophic sulfur oxidizers (such as Thiobacillus denitrificans), it has been suggested that dissimilatory sulfur reduction enzymes operate in the reverse direction, forming a sulfur oxidation pathway from sulfite to APS and then to sulfate.

Reactions
L-Serine => O-Acetyl-L-serine. L-Serine + Acetyl-CoA <=> O-Acetyl-L-serine + CoA (R00586, EC 2.3.1.30). Catalysed by serine O-acetyltransferase: L6V35_06830.
3'-Phosphoadenylyl sulfate => Adenylyl sulfate. 3'-Phosphoadenylyl sulfate + H2O <=> Adenylyl sulfate + Orthophosphate (R00508, EC 3.1.3.7). Catalysed by bifunctional oligoribonuclease and PAP phosphatase NrnA: L6V35_00025.
